# Protein biosynthesis > translation elongation > eEF1 aminoacyl-tRNA binding factor activity > eEF1B eEF1A-GDP-recycling complex > component eEF1B-beta/-delta

Organism: Oryza sativa Japonica Group
Source: MapMan bin assignment (MapMan store resource 541)

Genes assigned to this bin (3):
- LOC4333079 (elongation factor 1-delta 2-like)
- LOC4343894 (elongation factor 1-delta 1-like)
- LOC4344188 (elongation factor 1-beta-like)

Identifier: 17.4.1.2.1
Parent bin: Protein biosynthesis > translation elongation > eEF1 aminoacyl-tRNA binding factor activity > eEF1B eEF1A-GDP-recycling complex
